A KEGG organism pathway
Organism: Mesotoga infera (Prokaryotes > Bacteria > Thermotogota > Mesotoga)
Derived from the reference map by orthology, which does not show that the pathway is active here.

Reaction sequence 1:
(1) Acetyl-[acyl-carrier protein] + Malonyl-[acyl-carrier protein] => Acetoacetyl-[acp]. Acetyl-[acyl-carrier protein] + Malonyl-[acyl-carrier protein] <=> Acetoacetyl-[acp] + CO2 + Acyl-carrier protein (R04355, EC 2.3.1.179). Catalysed by 3-oxoacyl-[acyl-carrier-protein] synthase II: fabF (MESINF_2082).
(2) Acetoacetyl-[acp] <=> (3R)-3-Hydroxybutanoyl-[acyl-carrier protein]. (3R)-3-Hydroxybutanoyl-[acyl-carrier protein] + NADP+ <=> Acetoacetyl-[acp] + NADPH + H+ (R04533, EC 1.1.1.100). Catalysed by 3-oxoacyl-[acyl-carrier protein] reductase: fabG (MESINF_2510).
(3) (3R)-3-Hydroxybutanoyl-[acyl-carrier protein] <=> But-2-enoyl-[acyl-carrier protein]. (3R)-3-Hydroxybutanoyl-[acyl-carrier protein] <=> But-2-enoyl-[acyl-carrier protein] + H2O (R04428, EC 4.2.1.59). Catalysed by 3-hydroxyacyl-[acyl-carrier-protein] dehydratase: fabZ (MESINF_2078).
(4) But-2-enoyl-[acyl-carrier protein] <=> Butyryl-[acp]. Butyryl-[acp] + NAD+ <=> But-2-enoyl-[acyl-carrier protein] + NADH + H+ (R04429, EC 1.3.1.9). Catalysed by enoyl-[acyl-carrier protein] reductase II: MESINF_2079.
(5) Butyryl-[acp] + Malonyl-[acyl-carrier protein] => 3-Oxohexanoyl-[acp]. Butyryl-[acp] + Malonyl-[acyl-carrier protein] <=> 3-Oxohexanoyl-[acp] + CO2 + Acyl-carrier protein (R04952, EC 2.3.1.179). Catalysed by 3-oxoacyl-[acyl-carrier-protein] synthase II: fabF.
(6) 3-Oxohexanoyl-[acp] <=> (3R)-3-Hydroxyhexanoyl-[acyl-carrier protein]. (3R)-3-Hydroxyhexanoyl-[acyl-carrier protein] + NADP+ <=> 3-Oxohexanoyl-[acp] + NADPH + H+ (R04953, EC 1.1.1.100). Catalysed by 3-oxoacyl-[acyl-carrier protein] reductase: fabG.
(7) (3R)-3-Hydroxyhexanoyl-[acyl-carrier protein] <=> trans-Hex-2-enoyl-[acp]. (3R)-3-Hydroxyhexanoyl-[acyl-carrier protein] <=> trans-Hex-2-enoyl-[acp] + H2O (R04954, EC 4.2.1.59). Catalysed by 3-hydroxyacyl-[acyl-carrier-protein] dehydratase: fabZ.
(8) trans-Hex-2-enoyl-[acp] <=> Hexanoyl-[acp]. Hexanoyl-[acp] + NAD+ <=> trans-Hex-2-enoyl-[acp] + NADH + H+ (R04955, EC 1.3.1.9). Catalysed by enoyl-[acyl-carrier protein] reductase II: MESINF_2079.
(9) Hexanoyl-[acp] + Malonyl-[acyl-carrier protein] => 3-Oxooctanoyl-[acp]. Hexanoyl-[acp] + Malonyl-[acyl-carrier protein] <=> 3-Oxooctanoyl-[acp] + CO2 + Acyl-carrier protein (R04957, EC 2.3.1.179). Catalysed by 3-oxoacyl-[acyl-carrier-protein] synthase II: fabF.
(10) 3-Oxooctanoyl-[acp] <=> (3R)-3-Hydroxyoctanoyl-[acyl-carrier protein]. (3R)-3-Hydroxyoctanoyl-[acyl-carrier protein] + NADP+ <=> 3-Oxooctanoyl-[acp] + NADPH + H+ (R04536, EC 1.1.1.100). Catalysed by 3-oxoacyl-[acyl-carrier protein] reductase: fabG.
(11) (3R)-3-Hydroxyoctanoyl-[acyl-carrier protein] <=> trans-Oct-2-enoyl-[acp]. (3R)-3-Hydroxyoctanoyl-[acyl-carrier protein] <=> trans-Oct-2-enoyl-[acp] + H2O (R04537, EC 4.2.1.59). Catalysed by 3-hydroxyacyl-[acyl-carrier-protein] dehydratase: fabZ.
(12) trans-Oct-2-enoyl-[acp] <=> Octanoyl-[acp]. Octanoyl-[acp] + NAD+ <=> trans-Oct-2-enoyl-[acp] + NADH + H+ (R04958, EC 1.3.1.9). Catalysed by enoyl-[acyl-carrier protein] reductase II: MESINF_2079.
(13) Octanoyl-[acp] + Malonyl-[acyl-carrier protein] => 3-Oxodecanoyl-[acp]. Octanoyl-[acp] + Malonyl-[acyl-carrier protein] <=> 3-Oxodecanoyl-[acp] + CO2 + Acyl-carrier protein (R04960, EC 2.3.1.179). Catalysed by 3-oxoacyl-[acyl-carrier-protein] synthase II: fabF.
(14) 3-Oxodecanoyl-[acp] <=> (3R)-3-Hydroxydecanoyl-[acyl-carrier protein]. (3R)-3-Hydroxydecanoyl-[acyl-carrier protein] + NADP+ <=> 3-Oxodecanoyl-[acp] + NADPH (R04534, EC 1.1.1.100). Catalysed by 3-oxoacyl-[acyl-carrier protein] reductase: fabG.
(15) (3R)-3-Hydroxydecanoyl-[acyl-carrier protein] <=> trans-Dec-2-enoyl-[acp]. (3R)-3-Hydroxydecanoyl-[acyl-carrier protein] <=> trans-Dec-2-enoyl-[acp] + H2O (R04535, EC 4.2.1.59). Catalysed by 3-hydroxyacyl-[acyl-carrier-protein] dehydratase: fabZ.
(16) trans-Dec-2-enoyl-[acp] <=> Decanoyl-[acp]. Decanoyl-[acp] + NAD+ <=> trans-Dec-2-enoyl-[acp] + NADH + H+ (R04961, EC 1.3.1.9). Catalysed by enoyl-[acyl-carrier protein] reductase II: MESINF_2079.
(17) Decanoyl-[acp] + Malonyl-[acyl-carrier protein] => 3-Oxododecanoyl-[acp]. Decanoyl-[acp] + Malonyl-[acyl-carrier protein] <=> 3-Oxododecanoyl-[acp] + CO2 + Acyl-carrier protein (R04963, EC 2.3.1.179). Catalysed by 3-oxoacyl-[acyl-carrier-protein] synthase II: fabF.
(18) 3-Oxododecanoyl-[acp] <=> (3R)-3-Hydroxydodecanoyl-[acyl-carrier protein]. (3R)-3-Hydroxydodecanoyl-[acyl-carrier protein] + NADP+ <=> 3-Oxododecanoyl-[acp] + NADPH + H+ (R04964, EC 1.1.1.100). Catalysed by 3-oxoacyl-[acyl-carrier protein] reductase: fabG.
(19) (3R)-3-Hydroxydodecanoyl-[acyl-carrier protein] <=> trans-Dodec-2-enoyl-[acp]. (3R)-3-Hydroxydodecanoyl-[acyl-carrier protein] <=> trans-Dodec-2-enoyl-[acp] + H2O (R04965, EC 4.2.1.59). Catalysed by 3-hydroxyacyl-[acyl-carrier-protein] dehydratase: fabZ.
(20) trans-Dodec-2-enoyl-[acp] <=> Dodecanoyl-[acyl-carrier protein]. Dodecanoyl-[acyl-carrier protein] + NAD+ <=> trans-Dodec-2-enoyl-[acp] + NADH + H+ (R04724, EC 1.3.1.9). Catalysed by enoyl-[acyl-carrier protein] reductase II: MESINF_2079.
(21) Dodecanoyl-[acyl-carrier protein] + Malonyl-[acyl-carrier protein] => 3-Oxotetradecanoyl-[acp]. Dodecanoyl-[acyl-carrier protein] + Malonyl-[acyl-carrier protein] <=> 3-Oxotetradecanoyl-[acp] + CO2 + Acyl-carrier protein (R04726, EC 2.3.1.179). Catalysed by 3-oxoacyl-[acyl-carrier-protein] synthase II: fabF.
(22) 3-Oxotetradecanoyl-[acp] <=> (3R)-3-Hydroxytetradecanoyl-[acyl-carrier protein]. (3R)-3-Hydroxytetradecanoyl-[acyl-carrier protein] + NADP+ <=> 3-Oxotetradecanoyl-[acp] + NADPH + H+ (R04566, EC 1.1.1.100). Catalysed by 3-oxoacyl-[acyl-carrier protein] reductase: fabG.
(23) (3R)-3-Hydroxytetradecanoyl-[acyl-carrier protein] <=> trans-Tetradec-2-enoyl-[acp]. (3R)-3-Hydroxytetradecanoyl-[acyl-carrier protein] <=> trans-Tetradec-2-enoyl-[acp] + H2O (R04568, EC 4.2.1.59). Catalysed by 3-hydroxyacyl-[acyl-carrier-protein] dehydratase: fabZ.
(24) trans-Tetradec-2-enoyl-[acp] <=> Tetradecanoyl-[acp]. Tetradecanoyl-[acp] + NAD+ <=> trans-Tetradec-2-enoyl-[acp] + NADH + H+ (R04966, EC 1.3.1.9). Catalysed by enoyl-[acyl-carrier protein] reductase II: MESINF_2079.
(25) Tetradecanoyl-[acp] + Malonyl-[acyl-carrier protein] => 3-Oxohexadecanoyl-[acp]. Tetradecanoyl-[acp] + Malonyl-[acyl-carrier protein] <=> 3-Oxohexadecanoyl-[acp] + CO2 + Acyl-carrier protein (R04968, EC 2.3.1.179). Catalysed by 3-oxoacyl-[acyl-carrier-protein] synthase II: fabF.
(26) 3-Oxohexadecanoyl-[acp] <=> (3R)-3-Hydroxypalmitoyl-[acyl-carrier protein]. (3R)-3-Hydroxypalmitoyl-[acyl-carrier protein] + NADP+ <=> 3-Oxohexadecanoyl-[acp] + NADPH + H+ (R04543, EC 1.1.1.100). Catalysed by 3-oxoacyl-[acyl-carrier protein] reductase: fabG.
(27) (3R)-3-Hydroxypalmitoyl-[acyl-carrier protein] <=> trans-Hexadec-2-enoyl-[acp]. (3R)-3-Hydroxypalmitoyl-[acyl-carrier protein] <=> trans-Hexadec-2-enoyl-[acp] + H2O (R04544, EC 4.2.1.59). Catalysed by 3-hydroxyacyl-[acyl-carrier-protein] dehydratase: fabZ.
(28) trans-Hexadec-2-enoyl-[acp] <=> Hexadecanoyl-[acp]. Hexadecanoyl-[acp] + NAD+ <=> trans-Hexadec-2-enoyl-[acp] + NADH + H+ (R04969, EC 1.3.1.9). Catalysed by enoyl-[acyl-carrier protein] reductase II: MESINF_2079.

Reaction sequence 2 (genes listed for only part of it):
(1) Acetyl-CoA <=> Malonyl-CoA. Reaction R00742. No gene is listed for this step.
(2) Malonyl-CoA => Malonyl-[acyl-carrier protein]. Malonyl-CoA + Acyl-carrier protein <=> CoA + Malonyl-[acyl-carrier protein] (R01626, EC 2.3.1.39). Catalysed by [acyl-carrier-protein] S-malonyltransferase: fabD (MESINF_2080).
(3) From the substrate of step 1: Acetyl-CoA => Acetyl-[acyl-carrier protein]. Reaction R01624. No gene is listed for this step.
(4) Acetyl-[acyl-carrier protein] + Malonyl-[acyl-carrier protein] => Acetoacetyl-[acp]. Reaction R04355 (fabF), as in step 1 of reaction sequence 1.
* Alternative to steps 3-4: Acetyl-CoA + Malonyl-[acyl-carrier protein] => Acetoacetyl-[acp]. Acetyl-CoA + Malonyl-[acyl-carrier protein] <=> Acetoacetyl-[acp] + CoA + CO2 (R10707, EC 2.3.1.180). Catalysed by 3-oxoacyl-[acyl-carrier-protein] synthase III: MESINF_2511.

Further reactions:
* Acyl-[acyl-carrier protein] + Malonyl-[acyl-carrier protein] => 3-Oxoacyl-[acyl-carrier protein]. Acyl-[acyl-carrier protein] + Malonyl-[acyl-carrier protein] <=> 3-Oxoacyl-[acyl-carrier protein] + CO2 + Acyl-carrier protein (R02768, EC 2.3.1.179). Catalysed by 3-oxoacyl-[acyl-carrier-protein] synthase II: fabF.
* 3-Oxoacyl-[acyl-carrier protein] <=> (3R)-3-Hydroxyacyl-[acyl-carrier protein]. (3R)-3-Hydroxyacyl-[acyl-carrier protein] + NADP+ <=> 3-Oxoacyl-[acyl-carrier protein] + NADPH + H+ (R02767, EC 1.1.1.100). Catalysed by 3-oxoacyl-[acyl-carrier protein] reductase: fabG.
* (3R)-3-Hydroxyacyl-[acyl-carrier protein] <=> trans-2,3-Dehydroacyl-[acyl-carrier protein]. (3R)-3-Hydroxyacyl-[acyl-carrier protein] <=> trans-2,3-Dehydroacyl-[acyl-carrier protein] + H2O (R10208, EC 4.2.1.59). Catalysed by 3-hydroxyacyl-[acyl-carrier-protein] dehydratase: fabZ.
* trans-2,3-Dehydroacyl-[acyl-carrier protein] <=> Acyl-[acyl-carrier protein]. Acyl-[acyl-carrier protein] + NAD+ <=> trans-2,3-Dehydroacyl-[acyl-carrier protein] + NADH + H+ (R01403, EC 1.3.1.9). Catalysed by enoyl-[acyl-carrier protein] reductase II: MESINF_2079.
* Hexadecanoyl-[acp] + Malonyl-[acyl-carrier protein] => 3-Oxostearoyl-[acp]. Hexadecanoyl-[acp] + Malonyl-[acyl-carrier protein] <=> 3-Oxostearoyl-[acp] + Acyl-carrier protein + CO2 (R07762, EC 2.3.1.179). Catalysed by 3-oxoacyl-[acyl-carrier-protein] synthase II: fabF.
* 3-Oxostearoyl-[acp] <=> (3R)-3-Hydroxyoctadecanoyl-[acyl-carrier protein]. 3-Oxostearoyl-[acp] + NADPH + H+ <=> (3R)-3-Hydroxyoctadecanoyl-[acyl-carrier protein] + NADP+ (R07763, EC 1.1.1.100). Catalysed by 3-oxoacyl-[acyl-carrier protein] reductase: fabG.
* (3R)-3-Hydroxyoctadecanoyl-[acyl-carrier protein] <=> (2E)-Octadecenoyl-[acp]. (3R)-3-Hydroxyoctadecanoyl-[acyl-carrier protein] <=> (2E)-Octadecenoyl-[acp] + H2O (R07764, EC 2.3.1.-, 4.2.1.-). Catalysed by 3-hydroxyacyl-[acyl-carrier-protein] dehydratase: fabZ.
* (2E)-Octadecenoyl-[acp] <=> Octadecanoyl-[acyl-carrier protein]. (2E)-Octadecenoyl-[acp] + NADH + H+ <=> Octadecanoyl-[acyl-carrier protein] + NAD+ (R07765, EC 1.3.1.9). Catalysed by enoyl-[acyl-carrier protein] reductase II: MESINF_2079.

Other genes on the map:
* acpP (MESINF_1805): Acyl carrier protein [K02078]
* acpP (MESINF_2081): acyl carrier protein (ACP) [K02078]

The pathway described above: Fatty acid biosynthesis - Mesotoga infera
KEGG pathway minf00061
Class: Metabolism > Lipid metabolism

Modules complete in this genome:
* Fatty acid biosynthesis, elongation (M00083)
